A KEGG organism pathway
Organism: Comamonas piscis (Prokaryotes > Bacteria > Betaproteobacteria > Comamonas)
The steps and any description are KEGG's general ones. This genome's genes are matched to them by orthology.
Only part of this genome's gene assignments is listed here.

## Reactions
* 3,4-Dihydroxybenzoate => 4-Carboxy-2-hydroxymuconate semialdehyde. 3,4-Dihydroxybenzoate + Oxygen <=> 4-Carboxy-2-hydroxymuconate semialdehyde (R01632, EC 1.13.11.8). Catalysed by protocatechuate 4,5-dioxygenase, alpha chain: ligA (HS961_11500).

This pathway is Polycyclic aromatic hydrocarbon degradation - Comamonas piscis.
KEGG pathway cpis00624
Class: Metabolism > Xenobiotics biodegradation and metabolism
